A KEGG organism pathway
Organism: Diabrotica virgifera virgifera (western corn rootworm) (Eukaryotes > Animals > Insects > Coleoptera)
The steps and any description are KEGG's general ones. This genome's genes are matched to them by orthology.

Reaction sequence 1 (genes listed for only part of it)
Step 1: D-Ribulose 1,5-bisphosphate => 2-Phosphoglycolate + 3-Phospho-D-glycerate. Reaction R03140. No gene is listed for this step.
Step 2: 2-Phosphoglycolate => Glycolate. 2-Phosphoglycolate + H2O <=> Glycolate + Orthophosphate (R01334, EC 3.1.3.18). Catalysed by phosphoglycolate phosphatase: 114326129.
Step 3: Glycolate + Oxygen <=> Glyoxylate + Hydrogen peroxide (R00475, EC 1.1.3.15). Catalysed by (S)-2-hydroxy-acid oxidase: 114329665, 114329666, 114329668, 114344824, 114344833, 114344844, 126879103, 126879104, 126879106, 126879107, 126879173.
Step 4: Hydrogen peroxide => Oxygen. 2 Hydrogen peroxide <=> Oxygen + 2 H2O (R00009, EC 1.11.1.6). Catalysed by catalase: 114326790, 114326791, 126883296, 126892258.
Step 5: From the product of step 3: Glyoxylate + L-Glutamate => 2-Oxoglutarate + Glycine. Glycine + 2-Oxoglutarate <=> Glyoxylate + L-Glutamate (R00372, EC 2.6.1.44). Catalysed by alanine-glyoxylate transaminase / (R)-3-amino-2-methylpropionate-pyruvate transaminase: 126890078; alanine-glyoxylate transaminase / serine-glyoxylate transaminase / serine-pyruvate transaminase: 126887634.
  Alternative to step 5: Glyoxylate => Glycine. L-Alanine + Glyoxylate <=> Pyruvate + Glycine (R00369, EC 2.6.1.44). Catalysed by alanine-glyoxylate transaminase / (R)-3-amino-2-methylpropionate-pyruvate transaminase: 126890078; alanine-glyoxylate transaminase / serine-glyoxylate transaminase / serine-pyruvate transaminase: 126887634.
Step 6: Glycine => L-Serine. 5,10-Methylenetetrahydrofolate + Glycine + H2O <=> Tetrahydrofolate + L-Serine (R00945, EC 2.1.2.1). Catalysed by glycine hydroxymethyltransferase: Shmt (114332916).
Step 7: L-Serine + Glyoxylate <=> Hydroxypyruvate + Glycine (R00588, EC 2.6.1.45). Catalysed by alanine-glyoxylate transaminase / serine-glyoxylate transaminase / serine-pyruvate transaminase: 126887634.
Step 8: Hydroxypyruvate => D-Glycerate. D-Glycerate + NAD+ <=> Hydroxypyruvate + NADH + H+ (R01388, EC 1.1.1.81). Catalysed by glyoxylate/hydroxypyruvate reductase: 114340218, 114340310, 126889752, 126889753. Alternatively: D-Glycerate + NADP+ <=> Hydroxypyruvate + NADPH + H+ (R01392, EC 1.1.1.79, 1.1.1.81). Catalysed by glyoxylate/hydroxypyruvate reductase: 114340218, 114340310, 126889752, 126889753.
Step 9: D-Glycerate => 3-Phospho-D-glycerate. Reaction R01514. No gene is listed for this step.
Step 10: From the product of step 7: Glycine => Ammonia. Glycine + Tetrahydrofolate + NAD+ <=> 5,10-Methylenetetrahydrofolate + Ammonia + CO2 + NADH + H+ (R01221, EC 1.4.1.27). Catalysed by glycine cleavage system P protein (glycine dehydrogenase): 114329922; dihydrolipoyl dehydrogenase: 114341929; glycine cleavage system T protein (aminomethyltransferase): 114324435; glycine cleavage system H protein: ppl (114334920).

Reaction sequence 2 (genes listed for only part of it)
Step 1: Acetyl-CoA + Oxaloacetate <=> Citrate. Citrate + CoA <=> Acetyl-CoA + H2O + Oxaloacetate (R00351, EC 2.3.3.1). Catalysed by citrate synthase: 114328766, 114331117.
Step 2: Citrate <=> cis-Aconitate. Citrate <=> cis-Aconitate + H2O (R01325, EC 4.2.1.3). Catalysed by aconitate hydratase: 126887139, 126890602.
Step 3: cis-Aconitate <=> Isocitrate. Isocitrate <=> cis-Aconitate + H2O (R01900, EC 4.2.1.3). Catalysed by aconitate hydratase: 126887139, 126890602.
Step 4: Isocitrate => Glyoxylate. Reaction R00479. No gene is listed for this step.
Step 5: Acetyl-CoA + Glyoxylate => (S)-Malate. Reaction R00472 or R00473 then R10612. No gene is listed for this step.
Step 6: (S)-Malate <=> Oxaloacetate. (S)-Malate + NAD+ <=> Oxaloacetate + NADH + H+ (R00342, EC 1.1.1.37). Catalysed by malate dehydrogenase: Mdh1 (126885689); malate dehydrogenase: 114325454, Mdh2 (114327347), 126885909.

Further reactions
  Acetyl-CoA => Acetoacetyl-CoA. 2 Acetyl-CoA <=> CoA + Acetoacetyl-CoA (R00238, EC 2.3.1.9). Catalysed by acetyl-CoA C-acetyltransferase: 114326613, 114326614, Acat1 (126890599).
  Glycolate <=> Glyoxylate. Glycolate + NADP+ <=> Glyoxylate + NADPH + H+ (R00465, EC 1.1.1.79). Catalysed by glyoxylate/hydroxypyruvate reductase: 114340218, 114340310, 126889752, 126889753.
  L-Glutamate => L-Glutamine. ATP + L-Glutamate + Ammonia <=> ADP + Orthophosphate + L-Glutamine (R00253, EC 6.3.1.2). Catalysed by glutamine synthetase: 126883095.
  Hydroxypyruvate <=> 2-Hydroxy-3-oxopropanoate (R01394, EC 5.3.1.22). Catalysed by hydroxypyruvate isomerase: Gip (114329726).
  D-Glycerate => 2-Phospho-D-glycerate. D-Glycerate + ATP <=> 2-Phospho-D-glycerate + ADP (R08572, EC 2.7.1.165). Catalysed by glycerate 2-kinase: 114326255.
  Acetate => Acetyl-CoA. ATP + Acetate + CoA <=> AMP + Diphosphate + Acetyl-CoA (R00235, EC 6.2.1.1). Catalysed by acetyl-CoA synthetase: AcCoAS (114337893).
  N-Formylderivatives => Formate. L-Formylkynurenine + H2O <=> Formate + L-Kynurenine (R01959, EC 3.5.1.9). Catalysed by arylformamidase: 114331961.

The pathway described above: Glyoxylate and dicarboxylate metabolism - Diabrotica virgifera virgifera (western corn rootworm)
KEGG pathway dvv00630
Class: Metabolism > Carbohydrate metabolism

Modules complete in this genome
  Glycine cleavage system (M00621)
